# RNA processing > RNA surveillance > exosome complex > associated co-factor activities > SUPERKILLER (SKI) regulation complex > component SKI8/VIP3

Organism: Helianthus annuus
Source: MapMan bin assignment (PLAZA 5.0)

Genes assigned to this bin (1):
- HanXRQChr03g0063021

Identifier: 16.4.1.2.6.3
Parent bin: RNA processing > RNA surveillance > exosome complex > associated co-factor activities > SUPERKILLER (SKI) regulation complex
